# mRNA surveillance pathway - Mugil cephalus (flathead mullet)
KEGG pathway mcep03015
Organism: Mugil cephalus (flathead mullet) (Eukaryotes > Animals > Fishes > other Teleostei)
Derived from the reference map by orthology, which does not show that the pathway is active here.
Class: Genetic Information Processing > Translation

The mRNA surveillance pathway is a quality control mechanism that detects and degrades abnormal mRNAs. These pathways include nonsense-mediated mRNA decay (NMD), nonstop mRNA decay (NSD), and no-go decay (NGD). NMD is a mechanism that eliminates mRNAs containing premature translation-termination codons (PTCs). In vertebrates, PTCs trigger efficient NMD when located upstream of an exon junction complex (EJC). Upf3, together with Upf1 and Upf2, may signal the presence of the PTC to the 5'end of the transcript, resulting in decapping and rapid exonucleolytic digestion of the mRNA. In the NSD pathway, which targets mRNAs lacking termination codons, the ribosome is believed to translate through the 3' untranslated region and stall at the end of the poly(A) tail. NSD involves an eRF3-like protein, Ski7p, which is hypothesized to bind the empty A site of the ribosome and recruit the exosome to degrade the mRNA from the 3' end. NGD targets mRNAs with stalls in translation elongation for endonucleolytic cleavage in a process involving the Dom34 and Hbs1 proteins.

## Interactions and regulation (reference wiring, genes placed by orthology)
Key: -> activation, -| inhibition, => induced expression, =| repressed expression, --- binding, -+- dissociation, ..> indirect effect, -/- lost interaction, ... state change.
ncbp1 --- ncbp2; 125010792 [UPF1]
nudt21 --- cpsf6/125005817 [CPSF6_7]
clp1 --- pcf11
the complex of fip1l1b + 125023298 [CPSF3] + cpsf2 + cpsf1 + cpsf4 --- the complex of wdr33 + 125006401 [WDR82] + ppp1caa group (ppp1caa, ppp1cc, 124998754 [PPP1C], 125015714 [PPP1C], 125023722 [PPP1C]) + ssu72
nxf1a --- nxt2
sympk --- the complex of cstf1 + cstf2 + cstf3
dazap1 group (dazap1, msi1b, msi2b, 125006579 [MSI]) --- pabpc1l group (pabpc1l, pabpc4, 125016820 [PABPC], 125019657 [PABPC])
etf1a --- the complex of 125010792 [UPF1] + upf2 + upf3b/upf3a
the complex of 125010792 [UPF1] + upf2 + upf3b/upf3a --- gspt1l/gspt1
gspt1l/gspt1 --- pabpc1l group
smg1 --- ppp2cab group (ppp2cab, ppp2r1bb, ppp2r2ab, ppp2r2ca, ppp2r2ba, ppp2r2aa, ppp2r2d, ppp2r3b, ppp2r3c, ppp2r5cb, ppp2r5a, ppp2r5b, ppp2r5d, ppp2r5ca, ppp2r5eb, 125008468 [PPP2C], 125012809 [PPP2C], 125007931 [PPP2R2], 125023582 [PPP2R3]); smg7
smg1 -> 125010792 [UPF1] (phosphorylation, binding/association)
smg7 --- smg5; 125010792 [UPF1]
smg5 --- 125010792 [UPF1]
ppp2cab group --- smg5; smg6
smg6 --- 125010792 [UPF1]

## Genes
rnmt (125019414): mRNA (guanine-N7-)-methyltransferase [K00565; EC 2.1.1.56]
etf1a (125008659): peptide chain release factor subunit 1 [K03265]
gspt1l (124997774): peptide chain release factor subunit 3 [K03267]
gspt1 (125022189): peptide chain release factor subunit 3 [K03267]
ppp2r1bb (125013214): serine/threonine-protein phosphatase 2A 65 kDa regulatory subunit A beta isoform [K03456]
ppp2r2ab (124996820): serine\/threonine-protein phosphatase 2A 55 kDa regulatory subunit B alpha isoform [K04354]
ppp2r2ca (125001073): protein phosphatase 2, regulatory subunit B, gamma A [K04354]
125007931: serine\/threonine-protein phosphatase 2A 55 kDa regulatory subunit B beta isoform isoform X1 [K04354]
ppp2r2ba (125008196): serine\/threonine-protein phosphatase 2A 55 kDa regulatory subunit B beta isoform isoform X1 [K04354]
ppp2r2aa (125011876): serine\/threonine-protein phosphatase 2A 55 kDa regulatory subunit B alpha isoform [K04354]
ppp2r2d (125018693): serine\/threonine-protein phosphatase 2A 55 kDa regulatory subunit B delta isoform [K04354]
125008468: serine\/threonine-protein phosphatase 2A catalytic subunit alpha isoform-like [K04382; EC 3.1.3.16]
125012809: serine\/threonine-protein phosphatase 2A catalytic subunit beta isoform [K04382; EC 3.1.3.16]
ppp2cab (125021629): serine/threonine-protein phosphatase 2A catalytic subunit alpha isoform [K04382; EC 3.1.3.16]
sympk (125017962): symplekin [K06100]
ppp1caa (124997688): protein phosphatase 1, catalytic subunit, alpha isozyme A [K06269; EC 3.1.3.16]
124998754: serine/threonine-protein phosphatase PP1 catalytic subunit [K06269; EC 3.1.3.16]
ppp1cc (125012477): serine/threonine-protein phosphatase PP1-gamma catalytic subunit A [K06269; EC 3.1.3.16]
125015714: serine/threonine-protein phosphatase PP1 catalytic subunit [K06269; EC 3.1.3.16]
125023722: serine/threonine-protein phosphatase PP1 catalytic subunit [K06269; EC 3.1.3.16]
smg1 (124997790): serine/threonine-protein kinase SMG1 [K08873; EC 2.7.11.1]
smg6 (125021200): protein SMG6 [K11124; EC 3.1.-.-]
smg5 (125015711): protein SMG5 [K11125]
ppp2r3b (125017411): serine\/threonine-protein phosphatase 2A regulatory subunit B'' subunit beta isoform X1 [K11583]
ppp2r3c (125023202): serine\/threonine-protein phosphatase 2A regulatory subunit B'' subunit gamma [K11583]
125023582: serine\/threonine-protein phosphatase 2A regulatory subunit B'' subunit alpha-like [K11583]
ppp2r5cb (124998919): protein phosphatase 2, regulatory subunit B', gamma b isoform X1 [K11584]
ppp2r5a (124998992): serine/threonine-protein phosphatase 2A 56 kDa regulatory subunit alpha isoform isoform X1 [K11584]
ppp2r5b (125008041): serine/threonine-protein phosphatase 2A 56 kDa regulatory subunit beta isoform [K11584]
ppp2r5d (125018788): serine/threonine-protein phosphatase 2A 56 kDa regulatory subunit delta isoform isoform X1 [K11584]
ppp2r5ca (125023392): serine/threonine-protein phosphatase 2A 56 kDa regulatory subunit gamma isoform isoform X1 [K11584]
ppp2r5eb (125023491): protein phosphatase 2, regulatory subunit B', epsilon isoform X1 [K11584]
acin1b (125008075): apoptotic chromatin condensation inducer in the nucleus [K12875]
acin1a (125011305): apoptotic chromatin condensation inducer in the nucleus [K12875]
rbm8a (125017073): RNA-binding protein 8A [K12876]
magoh (125009007): protein mago nashi [K12877]
alyref (124998078): THO complex subunit 4 [K12881]
125004006: THO complex subunit 4 [K12881]
ncbp1 (125008473): nuclear cap-binding protein subunit 1 [K12882]
ncbp2 (125008807): nuclear cap-binding protein subunit 2 [K12883]
fus (124998257): RNA-binding protein FUS [K13098]
taf15 (125013428): RNA-binding protein FUS [K13098]
pnn (125024269): pinin [K13114]
pabpc1l (125012609): polyadenylate-binding protein 1-like isoform X1 [K13126]
125016820: polyadenylate-binding protein 1A isoform X1 [K13126]
125019657: polyadenylate-binding protein 1A-like isoform X1 [K13126]
pabpc4 (125023925): polyadenylate-binding protein 4 [K13126]
srrm1 (125023432): serine/arginine repetitive matrix protein 1 [K13171]
rngtt (124998986): mRNA-capping enzyme [K13917; EC 2.7.7.50, 3.6.1.74]
nxf1a (125008119): nuclear RNA export factor [K14284]
nxt2 (125007960): NTF2-related export protein 1/2 [K14285]
pym1 (125022800): partner of Y14 and mago [K14294]
casc3 (124997646): protein CASC3 [K14323]
sap18 (125000818): histone deacetylase complex subunit SAP18 [K14324]
125010792: regulator of nonsense transcripts 1 [K14326; EC 5.6.2.5, 5.6.2.3]
upf2 (124999881): regulator of nonsense transcripts 2 [K14327]
upf3b (125008652): regulator of nonsense transcripts 3 [K14328]
upf3a (125017308): regulator of nonsense transcripts 3 [K14328]
124999178: poly(A) polymerase [K14376; EC 2.7.7.19]
papolg (125019139): poly(A) polymerase [K14376; EC 2.7.7.19]
pabpn1 (124995600): polyadenylate-binding protein 2 [K14396]
pabpn1l (125005488): polyadenylate-binding protein 2 [K14396]
nudt21 (125006005): cleavage and polyadenylation specificity factor subunit 5 [K14397]
cpsf6 (124999668): cleavage and polyadenylation specificity factor subunit 6/7 [K14398]
125005817: cleavage and polyadenylation specificity factor subunit 6/7 [K14398]
clp1 (125008428): polyribonucleotide 5'-hydroxyl-kinase [K14399; EC 2.7.1.78]
pcf11 (125021473): pre-mRNA cleavage complex 2 protein Pcf11 [K14400]
cpsf1 (125019989): cleavage and polyadenylation specificity factor subunit 1 [K14401]
cpsf2 (124999426): cleavage and polyadenylation specificity factor subunit 2 [K14402]
125023298: cleavage and polyadenylation specificity factor subunit 3 [K14403; EC 3.1.27.-]
cpsf4 (124998472): cleavage and polyadenylation specificity factor subunit 4 [K14404]
fip1l1b (125003455): pre-mRNA 3'-end-processing factor FIP1 [K14405]
cstf1 (125007358): cleavage stimulation factor subunit 1 [K14406]
cstf2 (125008518): cleavage stimulation factor subunit 2 [K14407]
cstf3 (125005269): cleavage stimulation factor subunit 3 [K14408]
smg7 (125010889): protein SMG7 [K14409]
125006579: RNA-binding protein Musashi [K14411]
dazap1 (125009428): RNA-binding protein Musashi [K14411]
msi1b (125011886): RNA-binding protein Musashi [K14411]
msi2b (125020965): RNA-binding protein Musashi [K14411]
hbs1l (124998798): elongation factor 1 alpha-like protein [K14416]
125006401: twinfilin-2-like [K14962]
wdr33 (125010508): polyadenylation factor subunit 2 [K15542]
ssu72 (125006806): RNA polymerase II subunit A C-terminal domain phosphatase SSU72 [K15544; EC 3.1.3.16]
ddx19b (125006584): ATP-dependent RNA helicase DDX19/DBP5 [K18655; EC 5.6.2.7]
ddx19a (125022754): ATP-dependent RNA helicase DDX19/DBP5 [K18655; EC 5.6.2.7]
gle1 (125012224): nucleoporin GLE1 [K18723]
tardbpb (125006270): TAR DNA-binding protein 43 isoform X1 [K23600]
